Glycolysis in Zymoseptoria tritici IPO323

Class: Carbohydrate degradation. Proteins placed by automatic annotation (unreviewed entries).

Sub-pathway: D-glyceraldehyde 3-phosphate and glycerone phosphate from D-glucose
Step 1 of 4: hexokinase (EC 2.7.1.1). Genes: HKX1 (MYCGRDRAFT_100586, F9XDZ5)
  a D-hexose + ATP = a D-hexose 6-phosphate + ADP + H(+) [RHEA:22740]
  D-fructose + ATP = D-fructose 6-phosphate + ADP + H(+) [RHEA:16125]
Step 2 of 4: glucose-6-phosphate isomerase (EC 5.3.1.9). Genes: PGI (MYCGRDRAFT_59551, F9XBJ6)
  alpha-D-glucose 6-phosphate = beta-D-fructose 6-phosphate [RHEA:11816]
Step 3 of 4: 6-phosphofructokinase (EC 2.7.1.11). Genes: PFK (MYCGRDRAFT_99393, F9X6L0)
  beta-D-fructose 6-phosphate + ATP = beta-D-fructose 1,6-bisphosphate + ADP + H(+) [RHEA:16109]
Step 4 of 4: fructose-bisphosphate aldolase (EC 4.1.2.13). Genes: FBA1 (MYCGRDRAFT_68180, F9X4B2), MYCGRDRAFT_70268 (F9X585)
  beta-D-fructose 1,6-bisphosphate = D-glyceraldehyde 3-phosphate + dihydroxyacetone phosphate [RHEA:14729]

Sub-pathway: D-glyceraldehyde 3-phosphate from glycerone phosphate
Step 1 of 1: triose-phosphate isomerase (EC 5.3.1.1). Genes: TPI1 (MYCGRDRAFT_55968, F9X431), MYCGRDRAFT_41530 (F9XCL7)
  D-glyceraldehyde 3-phosphate = dihydroxyacetone phosphate [RHEA:18585]

Sub-pathway: pyruvate from D-glyceraldehyde 3-phosphate
Step 1 of 5: glyceraldehyde-3-phosphate dehydrogenase (phosphorylating) (EC 1.2.1.12); glyceraldehyde-3-phosphate dehydrogenase (NAD(P)(+)) (phosphorylating) (EC 1.2.1.59). Genes: GAPDH (MYCGRDRAFT_99044, F9X2T8)
  D-glyceraldehyde 3-phosphate + phosphate + NAD(+) = (2R)-3-phospho-glyceroyl phosphate + NADH + H(+) [RHEA:10300]
Step 3 of 5: phosphoglycerate mutase (2,3-diphosphoglycerate-dependent) (EC 5.4.2.11); phosphoglycerate mutase (2,3-diphosphoglycerate-independent) (EC 5.4.2.12). Genes: GPM2 (MYCGRDRAFT_76815, F9XMY4)
  (2R)-2-phosphoglycerate = (2R)-3-phosphoglycerate [RHEA:15901]
Step 4 of 5: phosphopyruvate hydratase (EC 4.2.1.11). Genes: ENO1 (MYCGRDRAFT_105188, F9XFQ5)
  (2R)-2-phosphoglycerate = phosphoenolpyruvate + H2O [RHEA:10164]
Step 5 of 5: pyruvate kinase (EC 2.7.1.40). Genes: PYK1 (MYCGRDRAFT_57630, F9X8R8)
  pyruvate + ATP = phosphoenolpyruvate + ADP + H(+) [RHEA:18157]

Not placed at a step:
Other members. Genes: HKX2 (MYCGRDRAFT_55383, F9X3S3), GLK1 (MYCGRDRAFT_71733, F9XAN5)
